Organism: Elaeis guineensis
Source: MapMan bin assignment (PLAZA 5.0)

Genes assigned to this bin (6):
p5.00_sc00022_p0029 p5.00_sc00174_p0031 p5.00_sc00312_p0008 p5.00_sc00372_p0004 p5.00_sc00698_p0001 p5.00_sc00698_p0003

MapMan bin: Solute transport > carrier-mediated transport > APC superfamily > metal cation transporter (NRAMP)
Identifier: 24.2.3.10
Parent bin: Solute transport > carrier-mediated transport > APC superfamily
